MapMan bin: RNA biosynthesis > transcriptional activation > DBP transcription factor
Species: Ostreococcus lucimarinus
Database: MapMan bin assignment (Mercator4 X4, Ensembl Plants 39)
Identifier: 15.7.40
Parent bin: RNA biosynthesis > transcriptional activation

Genes assigned to this bin (1):
- OSTLU_16113 (hypothetical protein)
